# Peroxisome - Staphylococcus roterodami
KEGG pathway srot04146
Organism: Staphylococcus roterodami (Prokaryotes > Bacteria > Bacilli > Staphylococcus)
Genes are placed on KEGG's reference pathway by orthology. The organism may not use every step.
Class: Cellular Processes > Transport and catabolism

[Genes]
* ML435_00980: acyl--CoA ligase [K01897; EC 6.2.1.3]
* mvk (ML435_02730): mevalonate kinase [K00869; EC 2.7.1.36]
* icd (ML435_07945): NADP-dependent isocitrate dehydrogenase [K00031; EC 1.1.1.42]
* ML435_06180: catalase [K03781; EC 1.11.1.6]
* ML435_00495: superoxide dismutase [K04564; EC 1.15.1.1]
* ML435_07275: superoxide dismutase [K04564; EC 1.15.1.1]
